Organism: Mus musculus
Source: Rat Genome Database disease ontology annotations
Evidence codes: ISO sequence orthology

Genes annotated directly (4):
- Cftr (CF transmembrane conductance regulator): ISO PMID:31581148
- Hbb-b1 (hemoglobin, beta adult major chain): ISO PMID:3346774
- Ins2 (insulin II): ISO PMID:8348704
- Slc26a9 (solute carrier family 26, member 9): ISO PMID:23670970; ISO PMID:31581148

Disease: cystic fibrosis-related diabetes
This disease is a distinct form of diabetes common in cystic fibrosis (CF), caused by thick mucus scarring the pancreas, leading to insulin insufficiency and resistance. Cystic fibrosis-related diabetes shares traits with Type 1 (insulin deficiency) and Type 2 (insulin resistance) but stems from CF's direct impact on pancreatic function, requiring careful monitoring and management.
Identifier: DOID:9009410
Synonyms: CFRD
Parent terms: is a diabetes mellitus
